Organism: Legionella santicrucis. Proteins placed by automatic annotation (unreviewed entries).

Sub-pathway: L-homocysteine from S-adenosyl-L-homocysteine
Step 1 of 1: adenosylhomocysteinase (EC 3.13.2.1). Genes: sahH (Lsan_0893, A0A0W0Z6Z3)
  S-adenosyl-L-homocysteine + H2O = L-homocysteine + adenosine [RHEA:21708]

Pathway: L-homocysteine biosynthesis (amino-acid biosynthesis) in Legionella santicrucis.
